Phosphatidylcholine biosynthesis in Centropus unirufus

Class: Phospholipid metabolism. Proteins placed by automatic annotation (unreviewed entries).

Sub-pathway: phosphatidylcholine from phosphocholine
Step 1 of 2: choline-phosphate cytidylyltransferase (EC 2.7.7.15). Genes: Pcyt1b (CENUNI_R05543, A0A7K4ZSL5), Pcyt1a (CENUNI_R05198, A0A7K5A329)
  phosphocholine + CTP + H(+) = CDP-choline + diphosphate [RHEA:18997]

Not placed at a step:
Member. Genes: Pemt (CENUNI_R09768, A0A7K5A622)
  1,2-di-(9Z-octadecenoyl)-sn-glycero-3-phosphoethanolamine + S-adenosyl-L-methionine = 1,2-di-(9Z-octadecenoyl)-sn-glycero-3-phospho-N-methylethanolamine + S-adenosyl-L-homocysteine + H(+) [RHEA:70619]
  1,2-di-(9Z-octadecenoyl)-sn-glycero-3-phospho-N,N-dimethylethanolamine + S-adenosyl-L-methionine = 1,2-di-(9Z-octadecenoyl)-sn-glycero-3-phosphocholine + S-adenosyl-L-homocysteine + H(+) [RHEA:70623]
  1,2-di-(9Z,12Z,15Z-octadecatrienoyl)-sn-glycero-3-phospho-N-methylethanolamine + S-adenosyl-L-methionine = 1,2-di-(9Z,12Z,15Z-octadecatrienoyl)-sn-glycero-3-phospho-N,N-dimethylethanolamine + S-adenosyl-L-homocysteine + H(+) [RHEA:70755]
  1-hexadecanoyl-2-(4Z,7Z,10Z,13Z,16Z,19Z-docosahexaenoyl)-sn-glycero-3-phospho-N,N-dimethylethanolamine + S-adenosyl-L-methionine = 1-hexadecanoyl-2-(4Z,7Z,10Z,13Z,16Z,19Z-docosahexaenoyl)-sn-glycero-3-phosphocholine + S-adenosyl-L-homocysteine + H(+) [RHEA:70771]
  1,2-di-(9Z,12Z,15Z-octadecatrienoyl)-sn-glycero-3-phosphoethanolamine + S-adenosyl-L-methionine = 1,2-di-(9Z,12Z,15Z-octadecatrienoyl)-sn-glycero-3-phospho-N-methylethanolamine + S-adenosyl-L-homocysteine + H(+) [RHEA:70751]
  1,2-di-(9Z,12Z-octadecadienoyl)-sn-glycero-3-phospho-N-methylethanolamine + S-adenosyl-L-methionine = 1,2-di-(9Z,12Z-octadecadienoyl)-sn-glycero-3-phospho-N,N-dimethylethanolamine + S-adenosyl-L-homocysteine + H(+) [RHEA:70743]
  1,2-di-(9Z,12Z,15Z-octadecatrienoyl)-sn-glycero-3-phospho-N,N-dimethylethanolamine + S-adenosyl-L-methionine = 1,2-di-(9Z,12Z,15Z-octadecatrienoyl)-sn-glycero-3-phosphocholine + S-adenosyl-L-homocysteine + H(+) [RHEA:70759]
  1-hexadecanoyl-2-(4Z,7Z,10Z,13Z,16Z,19Z-docosahexaenoyl)-sn-glycero-3-phosphoethanolamine + S-adenosyl-L-methionine = 1-hexadecanoyl-2-(4Z,7Z,10Z,13Z,16Z,19Z-docosahexaenoyl)-sn-glycero-3-phospho-N-methylethanolamine + S-adenosyl-L-homocysteine + H(+) [RHEA:70763]
  1-hexadecanoyl-2-(4Z,7Z,10Z,13Z,16Z,19Z-docosahexaenoyl)-sn-glycero-3-phospho-N-methylethanolamine + S-adenosyl-L-methionine = 1-hexadecanoyl-2-(4Z,7Z,10Z,13Z,16Z,19Z-docosahexaenoyl)-sn-glycero-3-phospho-N,N-dimethylethanolamine + S-adenosyl-L-homocysteine + H(+) [RHEA:70767]
  1,2-di-(9Z,12Z-octadecadienoyl)-sn-glycero-3-phosphoethanolamine + S-adenosyl-L-methionine = 1,2-di-(9Z,12Z-octadecadienoyl)-sn-glycero-3-phospho-N-methylethanolamine + S-adenosyl-L-homocysteine + H(+) [RHEA:70739]
  1,2-di-(9Z,12Z-octadecadienoyl)-sn-glycero-3-phospho-N,N-dimethylethanolamine + S-adenosyl-L-methionine = 1,2-di-(9Z,12Z-octadecadienoyl)-sn-glycero-3-phosphocholine + S-adenosyl-L-homocysteine + H(+) [RHEA:70747]
  1,2-di-(9Z-octadecenoyl)-sn-glycero-3-phospho-N-methylethanolamine + S-adenosyl-L-methionine = 1,2-di-(9Z-octadecenoyl)-sn-glycero-3-phospho-N,N-dimethylethanolamine + S-adenosyl-L-homocysteine + H(+) [RHEA:46112]
